Cell cycle organisation > germline development
Citrus clementina, MapMan bin assignment (PLAZA 5.0)

Identifier: 13.7
Parent bin: Cell cycle organisation
Child terms with annotated genes: Cell cycle organisation > germline development > male germ cell division (6); Cell cycle organisation > germline development > gamete fusion (4); Cell cycle organisation > germline development > central cell fertilization (1); Cell cycle organisation > germline development > embryogenesis (7)

Cell cycle organisation > germline development > male germ cell division (6):
Ciclev10003482m.g, LOC18034176, LOC18034386, LOC18038115, LOC18038123, LOC18048659

Cell cycle organisation > germline development > gamete fusion (4):
LOC18048176, LOC18042772, LOC18038041, LOC18032882

Cell cycle organisation > germline development > central cell fertilization (1):
- LOC18035687 (omega-hydroxypalmitate O-feruloyl transferase)

Cell cycle organisation > germline development > embryogenesis (7):
LOC112097191, LOC18031979, LOC18035370, LOC18039552, LOC18039720, LOC18047974, LOC18051677
